L-proline biosynthesis in Plantibacter flavus

Class: Amino-acid biosynthesis. Proteins placed by automatic annotation (unreviewed entries).

Sub-pathway: L-glutamate 5-semialdehyde from L-glutamate
Step 1 of 2: glutamate 5-kinase (EC 2.7.2.11). Genes: proB (EDD42_1654, A0A1S7B8U0)
  L-glutamate + ATP = L-glutamyl 5-phosphate + ADP [RHEA:14877]
Step 2 of 2: glutamate-5-semialdehyde dehydrogenase (EC 1.2.1.41). Genes: proA (EDD42_1655, A0A3N2C282)
  L-glutamate 5-semialdehyde + phosphate + NADP(+) = L-glutamyl 5-phosphate + NADPH + H(+) [RHEA:19541]

Sub-pathway: L-proline from L-glutamate 5-semialdehyde
Step 1 of 1: pyrroline-5-carboxylate reductase (EC 1.5.1.2). Genes: proC (EDD42_3049, A0A3N2C601)
  L-proline + NAD(+) = (S)-1-pyrroline-5-carboxylate + NADH + 2 H(+) [RHEA:14105]
  L-proline + NADP(+) = (S)-1-pyrroline-5-carboxylate + NADPH + 2 H(+) [RHEA:14109]
